Propanoate metabolism in unclassified Faecalibacterium (metagenomic species pangenome msp_0817)
Subsystem of Gut microbiome atlas model msp_0817, a genome-scale metabolic model of unclassified Faecalibacterium (metagenomic species pangenome msp_0817). It holds 5 reactions.
The model file names no subsystems; reactions are grouped by the subsystem or pathway that their identifiers have in BiGG, VMH, KEGG or MetaCyc, so a group may be only a fragment of its pathway.

reaction | equation | compartment | EC | gene rule | PMID
rxn00258: Malonyl-CoA:pyruvate carboxyltransferase | Pyruvate + Malonyl-CoA ⇌ Acetyl-CoA + Oxaloacetate | cytosol | 2.1.3.1 | - | -
rxn00741: 2-Hydroxybutyrate:NAD+ oxidoreductase | NADH + H+ + 2-Oxobutyrate → NAD + 2-Hydroxybutyrate | cytosol | 1.1.1.27 | - | -
rxn00748: Glycerone-phosphate phospho-lyase | Glycerone-phosphate → Phosphate + H+ + 2-Oxopropanal | cytosol | 4.2.3.3 | - | -
rxn01615: Propane-1,2-diol:NAD+ oxidoreductase | NADH + H+ + L-Lactaldehyde → NAD + 1,2-Propanediol | cytosol | 1.1.1.77 | - | -
rxn14178: 2-oxobutanoate:ferredoxin 2-oxidoreductase (CoA-propanoylating) | CoA + 2-Oxobutyrate + 2 Oxidizedferredoxin ⇌ CO2 + 2 H+ + Propionyl-CoA + 2 Reducedferredoxin | cytosol | 1.2.7.1, 1.2.7.2 | - | -